Glycerol degradation via glycerol kinase pathway in Roseivirga misakiensis

Class: Polyol metabolism. Proteins placed by automatic annotation (unreviewed entries).

Sub-pathway: sn-glycerol 3-phosphate from glycerol
Step 1 of 1: glycerol kinase (EC 2.7.1.30). Genes: glpK (BFP71_10345, A0A1E5SLK7)
  glycerol + ATP = sn-glycerol 3-phosphate + ADP + H(+) [RHEA:21644]
